Organism: Quercus lobata
Source: MapMan bin assignment (PLAZA 5.0)

Genes assigned to this bin (1):
- LOC115986515 (Protein kinase superfamily protein)

MapMan bin: Multi-process regulation > Programmed Cell Death (PCD) system > PCD suppressor protein kinase (ADI3)
Identifier: 27.2.7
Parent bin: Multi-process regulation > Programmed Cell Death (PCD) system
